Pathway: Bacterial secretion system - Xanthomonas sontii
KEGG pathway xso03070
Organism: Xanthomonas sontii (Prokaryotes > Bacteria > other Gammaproteobacteria > Xanthomonas)
The steps and any description are KEGG's general ones. This genome's genes are matched to them by orthology.
Only part of this genome's gene assignments is listed here.
Class: Environmental Information Processing > Membrane transport

Genes
  gspD (RAB70_21250): general secretion pathway protein D [K02453]
  gspG (RAB70_21290): general secretion pathway protein G [K02456]
  gspM (RAB70_21260): general secretion pathway protein M [K02462]
  secA (RAB70_20900): preprotein translocase subunit SecA [K03070; EC 7.4.2.8]
  secB (RAB70_04425): preprotein translocase subunit SecB [K03071]
  secE (RAB70_20155): preprotein translocase subunit SecE [K03073]
  secF (RAB70_16110): preprotein translocase subunit SecF [K03074]
  secG (RAB70_17070): preprotein translocase subunit SecG [K03075]
  secY (RAB70_19990): preprotein translocase subunit SecY [K03076]
  ffh (RAB70_18565): signal recognition particle subunit SRP54 [K03106; EC 3.6.5.4]
  ftsY (RAB70_16875): fused signal recognition particle receptor [K03110]
  tatA (RAB70_03020): sec-independent protein translocase protein TatA [K03116]
  tatB (RAB70_03025): sec-independent protein translocase protein TatB [K03117]
  tatC (RAB70_03030): sec-independent protein translocase protein TatC [K03118]
  virB11 (RAB70_11485): type IV secretion system protein VirB11 [K03196; EC 7.4.2.8]
  yajC (RAB70_16120): preprotein translocase subunit YajC [K03210]
  yidC (RAB70_03195): YidC/Oxa1 family membrane protein insertase [K03217]
